superpathway of thiamine diphosphate biosynthesis III (eukaryotes)

Organism: Prunus persica
Source: PpersicaCyc enzyme list, placed on PMN pathways by enzyme name (computationally predicted pathway/genome database)

Identifier: THISYNARA-PWY
Synonyms: vitamin B1 biosynthesis IV (eukaryotes); thiamine diphosphate biosynthesis (plants)
Pathway class: Thiamine Biosynthesis
Sub-pathways: thiamine diphosphate biosynthesis IV (eukaryotes); 4-amino-2-methyl-5-diphosphomethylpyrimidine biosynthesis
Evidence in the reference record: computational

Summary (from the reference record of this pathway):
General Background Thiamine diphosphate, also known as vitamin B1, is known to play a fundamental role in energy metabolism. It is an essential cofactor for a variety of enzymes such as transketolase, pyruvate dehydrogenase, pyruvate decarboxylase, and α-ketoglutarate dehydrogenase [PMID 15326535]. Its discovery followed from the original early research on the anti-beriberi factor found in rice bran. Beriberi, a neurological disease, was particularly prevalent in Asia, where the refining of rice resulted in the removal of the thiamine-containing husk. Thiamine is synthesized de novo by microorganisms, plants and some lower eukaryotes (e.g. Plasmodium), but not by higher eukaryotes, which must obtain it through their diet. About This Pathway The thiamine biosynthesis pathway illustrated here has been most extensively studied in the yeast Saccharomyces cerevisiae and the plant Arabidopsis thaliana col. Thiamine phosphate is formed by the coupling of two moieties, the pyrimidine 4-amino-2-methyl-5-(diphosphomethyl)pyrimidine and the thiazole 4-methyl-5-(2-phosphooxyethyl)thiazole, which are produced by two different pathways. In eukaryotes thiamine phosphate is first dephosphorylated intothiamine, which is diphosphorylated to thiamine diphosphate, the activive form of thiamine. The occurrence of thiamine triphosphate in plants has also been demonstrated; however the physiological function of that compound remains to be shown [PMID 12943234]. While many of the enzymes involved in eukaryotic thiamine biosynthesis have been identified, most of the enzymes have not been extensively characterized at a biochemical level. Moreover, several steps in the pathway require further clarification. For example, the source of the sulfur in thiazole has not been identified, and the gene encoding the putative TMP phosphatase has not been discovered. The subcellular compartmentalization of thiamine biosynthesis is also a subject of on-going investigation. The Arabidopsis proteins TH1, ThiC, and TH1 all localize to the chloroplasts [PMID 18048325, 18332905, 17174261, 11575719], but THI1 can also localize to the mitochondria [PMID 11575719]. The downstream TPK1 and TPK2 enzymes are both cytosolic in Arabidopsis [PMID 17611796], suggesting that intermediates in the vitamin B1 biosynthesis pathway may need to be transported out of organelles for thiamine diphosphate synthesis to be completed. In addition, because TPP is used as a cofactor for enzymes present in different organelles, TPP transporters likely exist as well [PMID 17611796].

Reactions in order:
[4-amino-2-methyl-5-diphosphomethylpyrimidine biosynthesis]
1. S-adenosyl-L-methionine + 5-amino-1-(5-phospho-β-D-ribosyl)imidazole => 4-amino-2-methyl-5-(phosphooxymethyl)pyrimidine + 5'-deoxyadenosine + L-methionine + formate + carbon monoxide + 3 H+ (EC 4.1.99.17; PYRIMSYN1-RXN)
   enzyme: phosphomethylpyrimidine synthase, encoded by Prupe.6G060700
2. 4-amino-2-methyl-5-(phosphooxymethyl)pyrimidine + ATP => 4-amino-2-methyl-5-(diphosphooxymethyl)pyrimidine + ADP (EC 2.7.4.7; PYRIMSYN3-RXN)
   enzyme: phosphomethylpyrimidine kinase, encoded by Prupe.1G573200
[thiazole biosynthesis III]
3. glycine + a [protein]-L-cysteine + NAD+ => 2-carboxylate-4-methyl-5-beta-(ethyl adenosine 5-diphosphate) thiazole + nicotinamide + a [protein]-2-aminoprop-2-enoate + 3 H2O + 2 H+ (EC 2.4.2.60; RXNQT-4300)
4. 2-carboxylate-4-methyl-5-beta-(ethyl adenosine 5-diphosphate) thiazole + H2O => AMP + 4-methyl-5-(2-phosphooxyethyl)thiazole + CO2 + H+ (RXNQT-4301)
[thiamine diphosphate biosynthesis IV (eukaryotes)]
5. 4-methyl-5-(2-phosphooxyethyl)thiazole + 4-amino-2-methyl-5-(diphosphooxymethyl)pyrimidine + H+ => thiamine phosphate + diphosphate (EC 2.5.1.3; THI-P-SYN-RXN)
   enzyme: thiamine phosphate synthase, encoded by Prupe.5G000700, Prupe.5G000800, Prupe.1G573200
6. thiamine phosphate + H2O => thiamine + phosphate (EC 3.1.3.100; RXNQT-4191)
   no enzyme is linked to this step in the database
7. thiamine + ATP => H+ + thiamine diphosphate + AMP (EC 2.7.6.2; THIAMIN-PYROPHOSPHOKINASE-RXN)
   enzyme: thiamine pyrophosphokinase, encoded by Prupe.7G186600, Prupe.8G259100

Genes (6): Prupe.6G060700, Prupe.1G573200, Prupe.5G000700, Prupe.5G000800, Prupe.7G186600, Prupe.8G259100
